Pathway: Ether lipid metabolism - Cedecea neteri SSMD04
KEGG pathway cnt00565
Organism: Cedecea neteri SSMD04 (Prokaryotes > Bacteria > Enterobacteria > Cedecea)
The steps and any description are KEGG's general ones. This genome's genes are matched to them by orthology.
Class: Metabolism > Lipid metabolism

[Reactions]
- O-1-Alk-1-enyl-2-acyl-sn-glycero-3-phosphoethanolamine => 1-(1-Alkenyl)-sn-glycero-3-phosphoethanolamine. O-1-Alk-1-enyl-2-acyl-sn-glycero-3-phosphoethanolamine + H2O <=> 1-(1-Alkenyl)-sn-glycero-3-phosphoethanolamine + Carboxylate (R07379, EC 3.1.1.4). Catalysed by phospholipase A1/A2: JT31_11540.
- 1-Radyl-2-acyl-sn-glycero-3-phosphocholine => 1-Organyl-2-lyso-sn-glycero-3-phosphocholine. 1-Radyl-2-acyl-sn-glycero-3-phosphocholine + H2O <=> 1-Organyl-2-lyso-sn-glycero-3-phosphocholine + Carboxylate (R07387, EC 3.1.1.4). Catalysed by phospholipase A1/A2: JT31_11540.
